Organism: Aethionema arabicum
Source: PlantRegMap
Method: promoter scan with the factor's binding motif, no further support

Genes with the motif in their promoter (336):
AA1006G00001, AA102G00158, AA102G00208, AA102G00212, AA102G00244, AA102G00333, AA1098G00002, AA109G00001, AA10G00033, AA10G00181, AA10G00255, AA111G00001, AA112G00015, AA114G00011, AA118G00028, AA11G00062, AA11G00109, AA123G00122, AA123G00130, AA123G00163, AA123G00164, AA1268G00001, AA12G00113, AA12G00131, AA12G00138,
AA12G00179, AA131G00032, AA133G00003, AA133G00007, AA139G00011, AA13G00011, AA13G00024, AA13G00127, AA13G00135, AA13G00149, AA141G00004, AA14G00070, AA151G00009, AA157G00011, AA15G00021, AA15G00025, AA15G00092, AA15G00277, AA15G00295, AA160G00005, AA169G00002, AA16G00133, AA179G00003, AA17G00088, AA17G00107,
AA18G00054, AA18G00072, AA18G00167, AA193G00008, AA19G00078, AA19G00087, AA19G00321, AA19G00374, AA19G00375, AA19G00376, AA19G00377, AA19G00378, AA19G00379, AA19G00380, AA19G00381, AA19G00473, AA1G00057, AA1G00122, AA1G00149, AA1G00160, AA211G00003, AA21G00023, AA21G00047, AA21G00176, AA21G00211,
AA21G00217, AA21G00299, AA21G00374, AA21G00388, AA21G00401, AA21G00410, AA21G00471, AA22G00091, AA22G00092, AA23G00029, AA245G00011, AA255G00008, AA25G00084, AA25G00127, AA26G00024, AA26G00164, AA26G00211, AA26G00339, AA26G00342, AA26G00343, AA26G00346, AA26G00347, AA26G00382, AA26G00383, AA26G00411,
AA26G00506, AA26G00516, AA26G00568, AA26G00667, AA26G00677, AA26G00684, AA26G00697, AA26G00724, AA26G00825, AA26G00831, AA273G00001, AA276G00003, AA27G00041, AA29G00124, AA29G00198, AA29G00231, AA29G00315, AA2G00070, AA2G00112, AA2G00148, AA2G00220, AA304G00006, AA30G00006, AA30G00072, AA30G00138,
AA30G00230, AA30G00235, AA30G00251, AA30G00315, AA30G00325, AA30G00350, AA30G00373, AA311G00007, AA312G00009, AA31G00088, AA31G00092, AA31G00093, AA31G00120, AA31G00166, AA31G00354, AA31G00379, AA31G00604, AA31G00695, AA31G00708, AA31G00709, AA32G00082, AA32G00083, AA32G00242, AA32G00383, AA32G00428,
AA32G00501, AA32G00711, AA32G00718, AA32G00719, AA32G01112, AA32G01170, AA33G00001, AA33G00013, AA33G00030, AA33G00148, AA34G00009, AA34G00020, AA34G00026, AA34G00027, AA34G00028, AA34G00029, AA34G00030, AA356G00004, AA36G00033, AA36G00034, AA37G00032, AA37G00037, AA38G00002, AA38G00043, AA38G00084,
AA39G00054, AA39G00055, AA39G00058, AA39G00069, AA39G00083, AA39G00086, AA39G00106, AA39G00112, AA39G00207, AA39G00215, AA39G00218, AA39G00243, AA39G00252, AA39G00281, AA39G00285, AA39G00374, AA39G00386, AA39G00419, AA39G00491, AA39G00720, AA39G00758, AA3G00010, AA3G00080, AA3G00095, AA40G00001,
AA40G00003, AA40G00037, AA40G00050, AA40G00187, AA40G00216, AA40G00247, AA40G00267, AA40G00287, AA40G00309, AA40G00345, AA40G00406, AA40G00407, AA40G00483, AA40G00669, AA41G00011, AA420G00008, AA439G00002, AA43G00123, AA44G00072, AA44G00214, AA44G00221, AA44G00238, AA44G00304, AA44G00368, AA44G00429,
AA44G00438, AA44G00451, AA44G00478, AA44G00618, AA44G00696, AA46G00146, AA46G00217, AA481G00003, AA4G00032, AA4G00223, AA4G00251, AA503G00002, AA53G00417, AA53G00418, AA53G00423, AA53G00476, AA53G00531, AA53G00603, AA53G00667, AA53G00741, AA53G00829, AA53G01115, AA53G01125, AA53G01325, AA53G01363,
AA53G01404, AA54G00063, AA54G00069, AA54G00162, AA54G00190, AA54G00275, AA55G00061, AA56G00059, AA570G00001, AA57G00046, AA57G00089, AA57G00130, AA57G00136, AA57G00291, AA57G00327, AA57G00389, AA57G00415, AA57G00509, AA57G00514, AA59G00008, AA5G00100, AA5G00174, AA5G00270, AA60G00025, AA60G00259,
AA61G00188, AA61G00202, AA61G00243, AA61G00246, AA61G00316, AA61G00321, AA61G00350, AA61G00436, AA61G00576, AA61G00637, AA621G00002, AA62G00061, AA65G00090, AA65G00147, AA65G00186, AA65G00254, AA65G00267, AA65G00338, AA68G00023, AA69G00007, AA6G00001, AA6G00044, AA6G00068, AA6G00074, AA6G00107,
AA6G00112, AA6G00135, AA6G00158, AA723G00001, AA72G00009, AA74G00019, AA78G00005, AA78G00011, AA7G00081, AA7G00082, AA81G00055, AA87G00062, AA87G00249, AA87G00270, AA87G00324, AA87G00364, AA87G00403, AA8G00003, AA8G00030, AA8G00060, AA8G00091, AA8G00145, AA8G00153, AA8G00224, AA93G00080,
AA93G00128, AA93G00195, AA93G00267, AA96G00004, AA96G00094, AA96G00171, AA99G00011, AA9G00017, AA9G00029, AA9G00098, AA9G00190

Regulon: AA32G00676 targets
